Gluconeogenesis in Companilactobacillus mindensis DSM 14500

Class: Carbohydrate biosynthesis. Proteins placed by automatic annotation (unreviewed entries).

Member: glucose-6-phosphate isomerase (EC 5.3.1.9). Genes: pgi (FD29_GL002020, A0A0R1QPT4)
  alpha-D-glucose 6-phosphate = beta-D-fructose 6-phosphate [RHEA:11816]
Member: triose-phosphate isomerase (EC 5.3.1.1). Genes: tpiA (FD29_GL001182, A0A0R1QM37)
  D-glyceraldehyde 3-phosphate = dihydroxyacetone phosphate [RHEA:18585]
Member: L-serine ammonia-lyase (EC 4.3.1.17). Genes: FD29_GL001696 (A0A0R1QD65)
  L-serine = pyruvate + NH4(+) [RHEA:19169]
